Protoporphyrin-IX biosynthesis in Labrys okinawensis

Class: Porphyrin-containing compound metabolism. Proteins placed by automatic annotation (unreviewed entries).

Sub-pathway: 5-aminolevulinate from glycine
Step 1 of 1: 5-aminolevulinate synthase (EC 2.3.1.37). Genes: hemA (C5L14_07230, A0A2S9QG01)
  succinyl-CoA + glycine + H(+) = 5-aminolevulinate + CO2 + CoA [RHEA:12921]

Sub-pathway: coproporphyrinogen-III from 5-aminolevulinate
Step 1 of 4: porphobilinogen synthase (EC 4.2.1.24). Genes: C5L14_10525 (A0A2S9QCK2)
  2 5-aminolevulinate = porphobilinogen + 2 H2O + H(+) [RHEA:24064]
Step 2 of 4: hydroxymethylbilane synthase (EC 2.5.1.61). Genes: hemC (C5L14_18845, A0A2S9QAK7)
  4 porphobilinogen + H2O = hydroxymethylbilane + 4 NH4(+) [RHEA:13185]
Step 4 of 4: uroporphyrinogen decarboxylase (EC 4.1.1.37). Genes: hemE (C5L14_05000, A0A2S9QGW4)
  uroporphyrinogen III + 4 H(+) = coproporphyrinogen III + 4 CO2 [RHEA:19865]

Sub-pathway: protoporphyrinogen-IX from coproporphyrinogen-III (O2 route)
Step 1 of 1: coproporphyrinogen oxidase (EC 1.3.3.3). Genes: hemF (C5L14_08475, A0A2S9QF00)
  coproporphyrinogen III + O2 + 2 H(+) = protoporphyrinogen IX + 2 CO2 + 2 H2O [RHEA:18257]

Sub-pathway: protoporphyrin-IX from protoporphyrinogen-IX
Step 1 of 1. Genes: hemJ (C5L14_05005, A0A2S9QGX8)
  protoporphyrinogen IX + 3 A = protoporphyrin IX + 3 AH2 [RHEA:62000]
